EMBL GEMs Geobacillus thermoleovorans KCTC 3570: Cofactor and Prosthetic Group Biosynthesis
Organism: Geobacillus thermoleovorans KCTC 3570
98 reactions and 95 genes.
The model file names no subsystems; reactions are grouped by the subsystem or pathway that their identifiers have in BiGG, VMH, KEGG or MetaCyc, so a group may be only a fragment of its pathway.

1. Acyl-carrier protein synthase, EC 2.7.8.7
   Apoprotein + CoA -> Acyl carrier protein + H+ + Adenosine 3',5'-bisphosphate  (cytosol)
   Genes: acpS

2. 4-amino-4-deoxychorismate synthase, EC 2.6.1.85
   Chorismate + L-Glutamine -> 4-amino-4-deoxychorismate + L-Glutamate  (cytosol)
   Genes: pabB and WP_081130561.1

3. 4-aminobenzoate synthase, EC 4.1.3.38
   4-amino-4-deoxychorismate -> 4-Aminobenzoate + H+ + Pyruvate  (cytosol)
   Genes: pabC or mltG

4. 1-deoxy-D-xylulose 5-phosphate synthase, EC 2.2.1.7
   Glyceraldehyde 3-phosphate + H+ + Pyruvate -> CO2 + 1-deoxy-D-xylulose 5-phosphate  (cytosol)
   Genes: dxs

5. 1-deoxy-D-xylulose reductoisomerase, EC 1.1.1.267
   1-deoxy-D-xylulose 5-phosphate + H+ + NADPH -> 2-C-methyl-D-erythritol 4-phosphate + NADP+  (cytosol)
   Genes: dxr

6. 2-C-methyl-D-erythritol 4-phosphate cytidylyltransferase, EC 2.7.7.60
   2-C-methyl-D-erythritol 4-phosphate + CTP + H+ -> 4-(cytidine 5'-diphospho)-2-C-methyl-D-erythritol + Diphosphate  (cytosol)
   Genes: ispD

7. 4-(cytidine 5'-diphospho)-2-C-methyl-D-erythritol kinase, EC 2.7.1.148
   4-(cytidine 5'-diphospho)-2-C-methyl-D-erythritol + ATP -> 2-phospho-4-(cytidine 5'-diphospho)-2-C-methyl-D-erythritol + ADP + H+  (cytosol)
   Genes: ispE

8. 2-C-methyl-D-erythritol 2,4-cyclodiphosphate synthase, EC 4.6.1.12
   2-phospho-4-(cytidine 5'-diphospho)-2-C-methyl-D-erythritol -> 2-C-methyl-D-erythritol 2,4-cyclodiphosphate + CMP  (cytosol)
   Genes: ispF

9. 2C-methyl-D-erythritol 2,4 cyclodiphosphate dehydratase
   2-C-methyl-D-erythritol 2,4-cyclodiphosphate + NADH -> 1-hydroxy-2-methyl-2-(E)-butenyl 4-diphosphate + H2O + NAD+  (cytosol)
   Genes: ispG

10. 1-hydroxy-2-methyl-2-(E)-butenyl 4-diphosphate reductase (dmpp), EC 1.17.1.2
   H+ + 1-hydroxy-2-methyl-2-(E)-butenyl 4-diphosphate + NADH -> Dimethylallyl diphosphate + H2O + NAD+  (cytosol)
   Genes: rpsA or GT3570_RS12020

11. Dimethylallyltranstransferase, EC 2.5.1.1
   Dimethylallyl diphosphate + Isopentenyl diphosphate -> Geranyl diphosphate + Diphosphate  (cytosol)
   Genes: GT3570_RS11605

12. Geranyltranstransferase, EC 2.5.1.10
   Geranyl diphosphate + Isopentenyl diphosphate -> Farnesyl diphosphate + Diphosphate  (cytosol)
   Genes: GT3570_RS11605

13. Octaprenyl pyrophosphate synthase, EC 2.5.1.90
   Farnesyl diphosphate + 5 Isopentenyl diphosphate -> All-trans-Octaprenyl diphosphate + 5 Diphosphate  (cytosol)

14. 1,4-dihydroxy-2-naphthoate octaprenyltransferase
   1,4-Dihydroxy-2-naphthoate + All-trans-Octaprenyl diphosphate -> 2-Demethylmenaquinone 8 + CO2 + H+ + Diphosphate  (cytosol)

15. S-adenosylmethione:2-demethylmenaquinone methyltransferase
   2-Demethylmenaquinone 8 + S-Adenosyl-L-methionine -> S-Adenosyl-L-homocysteine + H+ + Menaquinone 8  (cytosol)
   Genes: GT3570_RS12455 or rraA

16. 1-hydroxy-2-methyl-2-(E)-butenyl 4-diphosphate reductase (ipdp), EC 1.17.1.2
   H+ + 1-hydroxy-2-methyl-2-(E)-butenyl 4-diphosphate + NADH -> H2O + Isopentenyl diphosphate + NAD+  (cytosol)
   Genes: rpsA or GT3570_RS12020

17. Thiazole phosphate synthesis
   ATP + L-Cysteine + 1-deoxy-D-xylulose 5-phosphate + L-Tyrosine -> 4-Methyl-5-(2-phosphoethyl)-thiazole + L-Alanine + AMP + CO2 + H+ + H2O + Diphosphate + 4-Hydroxy-benzyl alcohol  (cytosol)
   Genes: thiI and GT3570_RS03015

18. Thiamine-phosphate diphosphorylase, EC 2.5.1.3
   2-Methyl-4-amino-5-hydroxymethylpyrimidine diphosphate + 4-Methyl-5-(2-phosphoethyl)-thiazole + H+ -> Diphosphate + Thiamin monophosphate  (cytosol)
   Genes: thiE

19. Thiamine-phosphate kinase, EC 2.7.4.16
   ATP + Thiamin monophosphate -> ADP + Thiamine diphosphate  (cytosol)

20. Thiamin pyrophosphatase, EC 3.6.1.15
   H2O + Thiamine diphosphate -> H+ + Phosphate + Thiamin monophosphate  (cytosol)
   Genes: GT3570_RS14420

21. Acidphosphatase, EC 3.1.3.2
   2 H2O + Thiamine diphosphate -> H+ + 2 Phosphate + Thiamin  (cytosol)

22. Dihydrofolate synthase, EC 6.3.2.17
   ATP + Dihydropteroate + L-Glutamate -> ADP + 7,8-Dihydrofolate + H+ + Phosphate  (cytosol)
   Genes: GT3570_RS12920

23. Dihydrofolate reductase, EC 1.5.1.3
   7,8-Dihydrofolate + H+ + NADPH <-> NADP+ + 5,6,7,8-Tetrahydrofolate  (cytosol)
   Genes: GT3570_RS08485

24. Glutamyl-tRNA synthetase, EC 6.1.1.24
   ATP + L-Glutamate + TRNA (Glu) -> AMP + L-Glutamyl-tRNA(Glu) + Diphosphate  (cytosol)
   Genes: gltX

25. Glutamyl-tRNA reductase, EC 1.2.1.70
   L-Glutamyl-tRNA(Glu) + H+ + NADPH -> L-Glutamate 1-semialdehyde + NADP+ + TRNA (Glu)  (cytosol)
   Genes: hemA

26. Glutamate-1-semialdehyde aminotransferase, EC 5.4.3.8
   L-Glutamate 1-semialdehyde <-> 5-Amino-4-oxopentanoate  (cytosol)
   Genes: hemL or GT3570_RS02345

27. Porphobilinogen synthase, EC 4.2.1.24
   2 5-Amino-4-oxopentanoate -> H+ + 2 H2O + Porphobilinogen  (cytosol)
   Genes: hemB

28. Hydroxymethylbilane synthase, EC 4.3.1.8
   H2O + 4 Porphobilinogen -> Hydroxymethylbilane + 4 Ammonium  (cytosol)
   Genes: hemC

29. Uroporphyrinogen-III synthase, EC 4.2.1.75
   Hydroxymethylbilane -> H2O + Uroporphyrinogen III  (cytosol)
   Genes: cobA or GT3570_RS08735

30. Uroporphyrinogen methyltransferase, EC 2.1.1.107
   2 S-Adenosyl-L-methionine + Uroporphyrinogen III -> 2 S-Adenosyl-L-homocysteine + Dihydrosirohydrochlorin + H+  (cytosol)
   Genes: cobA

31. Sirohydrochlorin dehydrogenase (NAD), EC 1.3.1.76
   Dihydrosirohydrochlorin + NAD+ -> H+ + NADH + Sirohydrochlorin  (cytosol)
   Genes: GT3570_RS02005

32. Sirohydrochlorin ferrochelatase, EC 4.99.1.4
   Fe2+ + Sirohydrochlorin -> 3 H+ + Siroheme  (cytosol)
   Genes: GT3570_RS02005

33. Uroporphyrinogen decarboxylase (uroporphyrinogen III), EC 4.1.1.37
   4 H+ + Uroporphyrinogen III -> 4 CO2 + Coproporphyrinogen III  (cytosol)
   Genes: hemE

34. Coproporphyrinogen oxidase (O2 required), EC 1.3.3.3
   Coproporphyrinogen III + 2 H+ + O2 -> 2 CO2 + 2 H2O + Protoporphyrinogen IX  (cytosol)
   Genes: GT3570_RS03090 or hemW

35. Protoporphyrinogen oxidase (aerobic), EC 1.3.3.4
   1.5 O2 + Protoporphyrinogen IX -> 3 H2O + Protoporphyrin  (cytosol)
   Genes: hemY or prmC

36. Ferrochelatase, EC 4.99.1.1
   Fe2+ + Protoporphyrin -> 2 H+ + Protoheme  (cytosol)

37. S-adenosylmethione:2-demthylmenaquinole methyltransferase (menaquinone 8), EC 2.1.1.163
   2-Demethylmenaquinol 8 + S-Adenosyl-L-methionine -> S-Adenosyl-L-homocysteine + H+ + Menaquinol 8  (cytosol)
   Genes: GT3570_RS12455

38. 4-amino-2-methyl-5-phosphomethylpyrimidine synthetase
   5-amino-1-(5-phospho-D-ribosyl)imidazole + H2O + NAD+ -> 4-Amino-2-methyl-5-phosphomethylpyrimidine + 2 Formate + 3 H+ + NADH  (cytosol)
   Genes: thiC

39. Phosphomethylpyrimidine kinase, EC 2.7.4.7
   4-Amino-2-methyl-5-phosphomethylpyrimidine + ATP -> 2-Methyl-4-amino-5-hydroxymethylpyrimidine diphosphate + ADP  (cytosol)
   Genes: thiD or pdxK

40. 2-Methyl-4-amino-5-hydroxymethylpyrimidine diphosphatase
   2-Methyl-4-amino-5-hydroxymethylpyrimidine diphosphate + H2O -> 4-Amino-2-methyl-5-phosphomethylpyrimidine + H+ + Phosphate  (cytosol)
   Genes: GT3570_RS14420

41. 5-amino-6-(5-phosphoribosylamino)uracil reductase, EC 1.1.1.193
   5-Amino-6-(5'-phosphoribosylamino)uracil + H+ + NADPH -> 5-Amino-6-(5'-phosphoribitylamino)uracil + NADP+  (cytosol)
   Genes: ribD

42. Pyrimidine phosphatase, EC 3.1.3.-
   5-Amino-6-(5'-phosphoribitylamino)uracil + H2O -> 4-(1-D-Ribitylamino)-5-aminouracil + Phosphate  (cytosol)

43. Riboflavin synthase, EC 2.5.1.78
   4-(1-D-Ribitylamino)-5-aminouracil + 3,4-dihydroxy-2-butanone 4-phosphate -> 6,7-Dimethyl-8-(1-D-ribityl)lumazine + 2 H2O + Phosphate  (cytosol)
   Genes: ribH and ribE

44. Riboflavin synthase, EC 2.5.1.9
   2 6,7-Dimethyl-8-(1-D-ribityl)lumazine -> 4-(1-D-Ribitylamino)-5-aminouracil + Riboflavin  (cytosol)
   Genes: ribH and ribE

45. Riboflavin kinase, EC 2.7.1.26
   ATP + Riboflavin -> ADP + FMN + H+  (cytosol)
   Genes: WP_011230767.1

46. FMN adenylyltransferase, EC 2.7.7.2
   ATP + FMN + H+ -> FAD + Diphosphate  (cytosol)
   Genes: WP_011230767.1

47. FMN reductase, EC 1.5.1.42
   FMN + H+ + NADH -> Reduced FMN + NAD+  (cytosol)
   Genes: namA

48. Aspartate 1-decarboxylase, EC 4.1.1.15
   L-Aspartate + H+ -> Beta-Alanine + CO2  (cytosol)
   Genes: panD

49. Pantothenate synthase, EC 6.3.2.1
   Beta-Alanine + ATP + (R)-Pantoate -> AMP + H+ + (R)-Pantothenate + Diphosphate  (cytosol)
   Genes: panC

50. Pantothenate kinase, EC 2.7.1.33
   ATP + (R)-Pantothenate -> D-4'-Phosphopantothenate + ADP + H+  (cytosol)
   Genes: GT3570_RS00320 or GT3570_RS00915

51. Phosphopantothenate-cysteine ligase, EC 6.3.2.5
   D-4'-Phosphopantothenate + CTP + L-Cysteine -> N-((R)-4-Phosphopantothenoyl)-L-cysteine + CMP + H+ + Diphosphate  (cytosol)
   Genes: WP_080997804.1

52. Phosphopantothenoylcysteine decarboxylase, EC 4.1.1.36
   N-((R)-4-Phosphopantothenoyl)-L-cysteine + H+ -> CO2 + Pantetheine 4'-phosphate  (cytosol)
   Genes: coaBC or WP_080997804.1

53. Pantetheine-phosphate adenylyltransferase, EC 2.7.7.3
   ATP + H+ + Pantetheine 4'-phosphate -> Dephospho-CoA + Diphosphate  (cytosol)
   Genes: coaD

54. Dephospho-CoA kinase, EC 2.7.1.24
   ATP + Dephospho-CoA -> ADP + CoA + H+  (cytosol)
   Genes: coaE

55. L-aspartate oxidase, EC 1.4.3.16
   L-Aspartate + O2 -> H+ + Hydrogen peroxide + Iminoaspartate  (cytosol)
   Genes: WP_011232077.1

56. Quinolinate synthase, EC 2.5.1.72
   Dihydroxyacetone phosphate + Iminoaspartate -> 2 H2O + Phosphate + Quinolinate  (cytosol)
   Genes: nadA

57. Nicotinate-nucleotide diphosphorylase (carboxylating), EC 2.4.2.19
   2 H+ + 5-Phospho-alpha-D-ribose 1-diphosphate + Quinolinate -> CO2 + Nicotinate D-ribonucleotide + Diphosphate  (cytosol)
   Genes: nadC

58. Biotin synthase, EC 2.8.1.6
   Dethiobiotin + 2 Sulfur <-> Biotin + Hydrogen sulfide  (cytosol)

59. Cobinamide adenyltransferase, EC 2.5.1.17
   ATP + Cobinamide + H+ <-> Adenosyl cobinamide + Inorganic triphosphate  (cytosol)
   Genes: cobO

60. Cob(I)alamin adenosyltransferase, EC 2.5.1.17
   ATP + Cob(I)alamin + H+ <-> Adenosylcobalamin + Inorganic triphosphate  (cytosol)
   Genes: cobO

61. Cobinamide adenyltransferase
   ATP + Cobinamide + H2O -> Adenosyl cobinamide + Phosphate + Diphosphate  (cytosol)
   Genes: cobO

62. Cob(I)alamin adenosyltransferase, EC 2.5.1.17
   ATP + Cob(I)alamin + H2O -> Adenosylcobalamin + Phosphate + Diphosphate  (cytosol)
   Genes: cobO

63. Cyclic pyranopterin monophosphate synthase, EC 4.1.99.18
   GTP + H2O -> Cyclic pyranopterin monophosphate + Diphosphate  (cytosol)
   Genes: (moaC and moaA) or (moaC and GT3570_RS15910)

64. Molybdopterin synthase
   Cyclic pyranopterin monophosphate + Cu2+ + 2 MoaD Protein with thiocarboxylate -> 5 H+ + 2 MoaD Protein with carboxylate + Molybdopterin  (cytosol)
   Genes: GT3570_RS03765 and moaD

65. Molybdopterin synthase sulfurylase
   ATP + H+ + MoaD Protein with carboxylate -> MoaD Protein with bound AMP + Diphosphate  (cytosol)
   Genes: GT3570_RS12590 or GT3570_RS03015

66. MoaD sulfuration (nadh, assumed)
   IscS with bound sulfur + MoaD Protein with bound AMP + NADH -> AMP + IscS sulfur acceptor protein + MoaD Protein with thiocarboxylate + NAD+  (cytosol)
   Genes: moaD and GT3570_RS09975

67. ISC Cysteine desulfuration
   L-Cysteine + IscS sulfur acceptor protein -> L-Alanine + IscS with bound sulfur  (cytosol)
   Genes: GT3570_RS12555 or GT3570_RS13685 or GT3570_RS09975

68. Molybdopterin adenylyltransferase, EC 2.7.7.75
   ATP + H+ + Molybdopterin -> Adenylated molybdopterin + Diphosphate  (cytosol)
   Genes: GT3570_RS13530

69. Bis-molybdenum cofactor synthase
   Molybdenum cofactor + Adenylated molybdopterin -> AMP + Bis-molybdenum cofactor + Cu2+  (cytosol)
   Genes: GT3570_RS03755

70. Bis-molybdopterin guanine dinucleotide synthase (single GDP)
   Bis-molybdenum cofactor + GTP + H+ -> Bis-molybdopterin mono-guanine dinucleotide + Diphosphate  (cytosol)
   Genes: mobB or GT3570_RS03680

71. Bis-molybdopterin guanine dinucleotide synthase
   Bis-molybdopterin mono-guanine dinucleotide + GTP + H+ -> Bis-molybdopterin guanine dinucleotide + Diphosphate  (cytosol)
   Genes: mobB or GT3570_RS03680

72. Molybdenum cofactor synthase
   2 H+ + Molybdate + Adenylated molybdopterin -> AMP + Cu2+ + H2O + Molybdenum cofactor  (cytosol)
   Genes: GT3570_RS03755

73. 3,4-Dihydroxy-2-butanone-4-phosphate synthase, EC 4.1.99.12
   D-Ribulose 5-phosphate -> 3,4-dihydroxy-2-butanone 4-phosphate + Formate + H+  (cytosol)
   Genes: GT3570_RS10935

74. GTP cyclohydrolase I, EC 3.5.4.16
   GTP + H2O -> 2-Amino-4-hydroxy-6-(erythro-1,2,3-trihydroxypropyl)dihydropteridine triphosphate + Formate + H+  (cytosol)
   Genes: queF or folE

75. Dihydroneopterin triphosphate pyrophosphatase, EC 3.6.1.67
   2-Amino-4-hydroxy-6-(erythro-1,2,3-trihydroxypropyl)dihydropteridine triphosphate + H2O -> Dihydroneopterin monophosphate + H+ + Diphosphate  (cytosol)
   Genes: ytkD or GT3570_RS04280 or GT3570_RS10695

76. Dihydroneopterin monophosphate dephosphorylase, EC 3.6.1.-
   Dihydroneopterin monophosphate + H2O -> Dihydroneopterin + Phosphate  (cytosol)
   Genes: GT3570_RS04280 or GT3570_RS10695

77. GTP diphosphokinase, EC 2.7.6.5
   ATP + GTP -> AMP + Guanosine 3'-diphosphate 5'-triphosphate + H+  (cytosol)
   Genes: GT3570_RS04045 or GT3570_RS12630

78. Guanosine 3'-diphosphate 5'-triphosphate 3'-diphosphatase, EC 3.1.7.2
   Guanosine 3'-diphosphate 5'-triphosphate + H2O -> GTP + Diphosphate  (cytosol)

79. Hydroxyethylthiazole kinase, EC 2.7.1.50
   4-Methyl-5-(2-hydroxyethyl)-thiazole + ATP -> 4-Methyl-5-(2-phosphoethyl)-thiazole + ADP + H+  (cytosol)
   Genes: thiM

80. Hydroxymethylpyrimidine kinase (ATP), EC 2.7.1.49
   4-Amino-5-hydroxymethyl-2-methylpyrimidine + ATP -> 4-Amino-2-methyl-5-phosphomethylpyrimidine + ADP + H+  (cytosol)
   Genes: thiD or pdxK

81. Isochorismate synthase, EC 5.4.4.2
   Chorismate <-> Isochorismate  (cytosol)
   Genes: GT3570_RS14065

82. 3-methyl-2-oxobutanoate hydroxymethyltransferase, EC 2.1.2.11
   3-Methyl-2-oxobutanoate + H2O + 5,10-Methylenetetrahydrofolate -> 2-Dehydropantoate + 5,6,7,8-Tetrahydrofolate  (cytosol)
   Genes: panB

83. 2-dehydropantoate 2-reductase, EC 1.1.1.169
   2-Dehydropantoate + H+ + NADPH -> NADP+ + (R)-Pantoate  (cytosol)
   Genes: GT3570_RS02950 or GT3570_RS05235 or ilvC

84. NAD diphosphatase, EC 3.6.1.9
   H2O + NAD+ -> AMP + 2 H+ + NMN  (cytosol)
   Genes: ligA

85. Nicotinamide-nucleotide adenylyltransferase, EC 2.7.7.18
   ATP + H+ + NMN -> NAD+ + Diphosphate  (cytosol)
   Genes: GT3570_RS12235

86. NAD kinase, EC 2.7.1.23
   ATP + NAD+ -> ADP + H+ + NADP+  (cytosol)
   Genes: GT3570_RS04050 or GT3570_RS13665

87. NAD synthase (nh3), EC 6.3.1.5
   ATP + Deamino-NAD+ + Ammonium -> AMP + H+ + NAD+ + Diphosphate  (cytosol)
   Genes: nadE

88. Nicotinamidase, EC 3.5.1.19
   H2O + Nicotinamide -> Nicotinate + Ammonium  (cytosol)
   Genes: GT3570_RS08670

89. O-succinylbenzoate-CoA synthase, EC 4.2.1.113
   2-Succinyl-6-hydroxy-2,4-cyclohexadiene-1-carboxylate -> H2O + O-Succinylbenzoate  (cytosol)
   Genes: menC

90. O-succinylbenzoate-CoA ligase, EC 6.2.1.26
   ATP + CoA + O-Succinylbenzoate -> AMP + Diphosphate + O-Succinylbenzoyl-CoA  (cytosol)
   Genes: GT3570_RS14045

91. 1,4-dihydroxy-2-napthoyl-CoA synthase
   H+ + O-Succinylbenzoyl-CoA -> 1,4-dihydroxy-2-napthoyl-CoA + H2O  (cytosol)

92. 1,4-dihydroxy-2-napthoyl-CoA thioesterase
   1,4-dihydroxy-2-napthoyl-CoA + H2O -> CoA + 1,4-Dihydroxy-2-naphthoate + H+  (cytosol)
   Genes: GT3570_RS07550

93. D-alanine transaminase
   D-Alanine + Pyridoxal 5'-phosphate -> Pyridoxamine 5'-phosphate + Pyruvate  (cytosol)

94. Hypothetical enyme, EC 3.1.3.74
   H2O + Pyridoxamine 5'-phosphate -> Phosphate + Pyridoxamine  (cytosol)
   Genes: GT3570_RS14500

95. Pyridoxamine kinase, EC 2.7.1.35
   ATP + Pyridoxamine -> ADP + H+ + Pyridoxamine 5'-phosphate  (cytosol)

96. Pyridoxamine 5'-phosphate oxidase, EC 1.4.3.5
   H2O + O2 + Pyridoxamine 5'-phosphate -> Hydrogen peroxide + Ammonium + Pyridoxal 5'-phosphate  (cytosol)
   Genes: GT3570_RS07225

97. Iron-sulfur cluster damage (peroxide, spontaneous)
   2 [4Fe-4S] iron-sulfur cluster + 2 H+ + Hydrogen peroxide -> 2 [3Fe-4S] damaged iron-sulfur cluster + 2 Fe3+ + 2 H2O  (cytosol)
   Genes: none (spontaneous)

98. Iron-sulfur cluster repair
   [3Fe-4S] damaged iron-sulfur cluster + Fe2+ -> [4Fe-4S] iron-sulfur cluster  (cytosol)
   Genes: ric